Pathway: NF-kappa B signaling pathway - Bos taurus (cow)
KEGG pathway bta04064
Organism: Bos taurus (cow) (Eukaryotes > Animals > Mammals > Artiodactyla)
The steps and any description are KEGG's general ones. This genome's genes are matched to them by orthology.
Class: Environmental Information Processing > Signal transduction

Nuclear factor-kappa B (NF-kappa B) is the generic name of a family of transcription factors that function as dimers and regulate genes involved in immunity, inflammation and cell survival. There are several pathways leading to NF-kappa B-activation. The canonical pathway is induced by tumour necrosis factor-alpha (TNF-alpha), interleukin-1 (IL-1) or byproducts of bacterial and viral infections. This pathway relies on IKK- mediated IkappaB-alpha phosphorylation on Ser32 and 36, leading to its degradation, which allows the p50/p65 NF-kappa B dimer to enter the nucleus and activate gene transcription. Atypical pathways are IKK-independent and rely on phosphorylation of IkappaB-alpha on Tyr42 or on Ser residues in IkappaB-alpha PEST domain. The non-canonical pathway is triggered by particular members of the TNFR superfamily, such as lymphotoxin-beta (LT-beta) or BAFF. It involves NIK and IKK-alpha-mediated p100 phosphorylation and processing to p52, resulting in nuclear translocation of p52/RelB heterodimers.

## Interactions and regulation (reference wiring, genes placed by orthology)
uncharacterized LOC785283 group (uncharacterized LOC785283, immunoglobulin iota chain-like, 100300850 [TRAV], 100300510 [TRBV], 509513 [TRBV]) binds ZAP70.
ZAP70 activates LAT by phosphorylation.
LAT activates PLCG1.
PRKCQ activates CARD10/CARD11/CARD14 by phosphorylation.
IL1B activates IL1R1.
IL1R1 activates the complex of IRAK1/IRAK4 + MYD88 + TRAF6/782032 [TRAF6].
The complex of IRAK1/IRAK4 + MYD88 + TRAF6/782032 [TRAF6] activates the complex of TAB1/TAB2/TAB3 + MAP3K7.
100300716 [IGH] group (100300716 [IGH], 100300806 [IGH], 104968484 [IGH], 524810 [IGH]) binds SYK.
SYK activates BTK by phosphorylation.
The complex of BTK + BLNK activates PLCG2.
PRKCB activates CARD10/CARD11/CARD14 by phosphorylation.
TNF activates TNFRSF1A.
TNFRSF1A activates the complex of TRAF2/TRAF5 + RIPK1 + TRADD.
The complex of TRAF2/TRAF5 + RIPK1 + TRADD activates the complex of TAB1/TAB2/TAB3 + MAP3K7.
EDA activates EDAR.
EDAR binds EDARADD.
EDARADD binds TRAF6/782032 [TRAF6].
TRAF6/782032 [TRAF6] activates the complex of TAB1/TAB2/TAB3 + MAP3K7.
EDA activates EDA2R.
EDA2R binds the complex of TRAF3 + TRAF6/782032 [TRAF6].
The complex of TRAF3 + TRAF6/782032 [TRAF6] activates the complex of TAB1/TAB2/TAB3 + MAP3K7.
BIRC3/BIRC2/101905053 [BIRC2_3] ubiquitinates RIPK1.
CYLD inhibits TRAF6/782032 [TRAF6].
MAP3K7 activates IKBKB by phosphorylation.
IKBKB phosphorylates NFKBIA.
NFKBIA dissociates from the complex of NFKB1 + RELA.
The complex of NFKB1 + RELA induces expression of BIRC3/BIRC2/101905053 [BIRC2_3], XIAP, BCL2L1, BCL2, GADD45G/GADD45A/GADD45B, TRAF1/TRAF2, BCL2A1, NFKB2, CXCL8, IL1B, TNF, TNFAIP3, NFKBIA, PTGS2, CCL4, GRO1/CXCL2/CXCL3 and VCAM1/534578 [VCAM1].
NFKB1 induces expression of CFLAR.
CD14 activates TLR4.
TLR4 activates the complex of TIRAP + MYD88 and the complex of TICAM2 + TICAM1.
The complex of TICAM2 + TICAM1 activates the complex of RIPK1 + TRAF6/782032 [TRAF6].
The complex of RIPK1 + TRAF6/782032 [TRAF6] activates the complex of TAB1/TAB2/TAB3 + MAP3K7.
The complex of TIRAP + MYD88 activates the complex of IRAK1/IRAK4 + TRAF6/782032 [TRAF6].
The complex of IRAK1/IRAK4 + TRAF6/782032 [TRAF6] activates the complex of TAB1/TAB2/TAB3 + MAP3K7.
TRIM25/TRIM80 ubiquitinates RIGI.
RIGI activates TRAF2/TRAF6/782032 [TRAF6].
TRAF2/TRAF6/782032 [TRAF6] activates the complex of TAB1/TAB2/TAB3 + MAP3K7.
PPP1R13L inhibits RELA.
CD40LG/112445051 [TNFSF5] activates CD40.
CD40 binds TRAF6/782032 [TRAF6] and the complex of TRAF2 + TRAF3.
The complex of TRAF2 + TRAF3 activates MAP3K14.
MAP3K14 activates CHUK by phosphorylation.
CHUK activates NFKB2 by phosphorylation.
BIRC3/BIRC2/101905053 [BIRC2_3] ubiquitinates TRAF3.
CSNK2A1/CSNK2A2/CSNK2B phosphorylates NFKBIA.
NFKBIA dissociates from the complex of NFKB1 + RELA.
The complex of NFKB1 + RELA induces expression of BCL2L1 and BCL2A1.
NFKBIA dissociates from the complex of NFKB1 + RELA.
The complex of NFKB1 + RELA induces expression of PLAU and BCL2L1.
TNFSF11 activates TNFRSF11A.
TNFRSF11A binds the complex of TRAF6/782032 [TRAF6] + TRAF2.
The complex of TRAF6/782032 [TRAF6] + TRAF2 activates MAP3K14 and the complex of TAB1/TAB2/TAB3 + MAP3K7.
The complex of LTA + LTB activates LTBR.
LTBR binds the complex of TRAF2 + TRAF5 and the complex of TRAF2 + TRAF3.
The complex of TRAF2 + TRAF5 activates MAP3K14.
MAP3K14 activates the complex of TAB1/TAB2/TAB3 + MAP3K7.
The complex of TRAF2 + TRAF3 activates MAP3K14.
TNFSF14 activates LTBR.
TNFSF13B activates TNFRSF13C.
TNFRSF13C binds the complex of TRAF2 + TRAF3.
The complex of TRAF2 + TRAF3 activates MAP3K14 and BTK.
BTK activates the complex of IKBKG + CHUK + IKBKB.
EDA2R binds the complex of TRAF3 + TRAF6/782032 [TRAF6].
The complex of TRAF3 + TRAF6/782032 [TRAF6] activates MAP3K14.
The complex of RELB + NFKB2 induces expression of CCL19, CCL21, CXCL12, TNFSF13B and ICAM1.

## Genes
PLCG1 (281987): 1-phosphatidylinositol 4,5-bisphosphate phosphodiesterase gamma-1 [K01116; EC 3.1.4.11]
PLAU (281408): urokinase-type plasminogen activator precursor [K01348; EC 3.4.21.73]
BCL2 (281020): apoptosis regulator Bcl-2 [K02161]
BCL2A1 (282151): bcl-2-related protein A1 [K02162]
NFKB1 (616115): nuclear factor NF-kappa-B p105 subunit [K02580]
RIPK1 (504727): receptor-interacting serine/threonine-protein kinase 1 [K02861; EC 2.7.11.1]
CSNK2A1 (282419): casein kinase II subunit alpha [K03097; EC 2.7.11.1]
CSNK2A2 (282420): casein kinase II subunit alpha' [K03097; EC 2.7.11.1]
CSNK2B (539235): casein kinase II subunit beta [K03115]
TNF (280943): tumor necrosis factor [K03156]
LTB (529757): lymphotoxin-beta isoform X1 [K03157]
TNFRSF1A (282527): tumor necrosis factor receptor superfamily member 1A precursor [K03158]
LTBR (504653): tumor necrosis factor receptor superfamily member 3 precursor [K03159]
CD40 (286849): tumor necrosis factor receptor superfamily member 5 precursor [K03160]
112445051: CD40 ligand [K03161]
CD40LG (282387): CD40 ligand [K03161]
TRADD (504707): tumor necrosis factor receptor type 1-associated DEATH domain protein [K03171]
TRAF1 (540944): TNF receptor-associated factor 1 [K03172]
TRAF2 (512355): TNF receptor-associated factor 2 [K03173; EC 2.3.2.27]
TRAF3 (506182): TNF receptor-associated factor 3 [K03174]
TRAF6 (539124): TNF receptor-associated factor 6 [K03175; EC 2.3.2.27]
782032: LOW QUALITY PROTEIN: TNF receptor-associated factor 6-like [K03175; EC 2.3.2.27]
IL1R1 (515640): interleukin-1 receptor type 1 precursor [K04386]
CD14 (281048): monocyte differentiation antigen CD14 precursor [K04391]
GADD45G (504939): growth arrest and DNA damage-inducible protein GADD45 gamma [K04402]
GADD45A (505463): growth arrest and DNA damage-inducible protein GADD45 alpha [K04402]
GADD45B (618405): growth arrest and DNA damage-inducible protein GADD45 beta [K04402]
TAB1 (519958): TGF-beta-activated kinase 1 and MAP3K7-binding protein 1 [K04403]
TAB2 (540203): TGF-beta-activated kinase 1 and MAP3K7-binding protein 2 [K04404]
MAP3K7 (529146): mitogen-activated protein kinase kinase kinase 7 [K04427; EC 2.7.11.25]
MAP3K14 (508367): mitogen-activated protein kinase kinase kinase 14 [K04466; EC 2.7.11.25]
CHUK (281073): inhibitor of nuclear factor kappa-B kinase subunit alpha [K04467; EC 2.7.11.10]
NFKB2 (526392): nuclear factor NF-kappa-B p100 subunit [K04469]
IL1B (281251): interleukin-1 beta precursor [K04519]
BCL2L1 (282152): bcl-2-like protein 1 [K04570]
CFLAR (497199): CASP8 and FADD-like apoptosis regulator [K04724]
XIAP (281647): E3 ubiquitin-protein ligase XIAP [K04725; EC 2.3.2.27]
ATM (526824): serine-protein kinase ATM [K04728; EC 2.7.11.1]
MYD88 (444881): myeloid differentiation primary response protein MyD88 [K04729]
IRAK1 (533953): interleukin-1 receptor-associated kinase 1 [K04730; EC 2.7.11.1]
IRAK4 (533692): interleukin-1 receptor-associated kinase 4 [K04733; EC 2.7.11.1]
NFKBIA (282291): NF-kappa-B inhibitor alpha [K04734]
RELA (508233): transcription factor p65 [K04735]
TNFRSF11A (530884): tumor necrosis factor receptor superfamily member 11A isoform X3 [K05147]
TNFRSF13C (618516): tumor necrosis factor receptor superfamily member 13C [K05151]
EDAR (613947): tumor necrosis factor receptor superfamily member EDAR [K05162]
EDA2R (100301324): tumor necrosis factor receptor superfamily member 27 [K05163]
LBP (512242): lipopolysaccharide-binding protein precursor [K05399]
514978: lipopolysaccharide-binding protein isoform X2 [K05399]
LY96 (613753): lymphocyte antigen 96 precursor [K05400]
TIRAP (531079): toll/interleukin-1 receptor domain-containing adapter protein [K05403]
TICAM2 (539350): TIR domain-containing adapter molecule 2 [K05409]
LTA (280845): lymphotoxin-alpha precursor [K05468]
TNFSF11 (513836): tumor necrosis factor ligand superfamily member 11 [K05473]
TNFSF13B (504507): tumor necrosis factor ligand superfamily member 13B [K05476]
TNFSF14 (505521): tumor necrosis factor ligand superfamily member 14 [K05477]
EDA (616179): ectodysplasin-A [K05480]
GRO1 (281212): growth-regulated protein homolog alpha precursor [K05505]
CXCL2 (281214): growth-regulated protein homolog gamma precursor [K05505]
CXCL3 (613667): chemokine (C-X-C motif) ligand 3 precursor [K05505]
CCL19 (509167): C-C motif chemokine 19 precursor [K05512]
TICAM1 (510427): TIR domain-containing adapter molecule 1 [K05842]
LYN (534996): tyrosine-protein kinase Lyn [K05854; EC 2.7.10.2]
SYK (515515): tyrosine-protein kinase SYK [K05855; EC 2.7.10.2]
LCK (508890): tyrosine-protein kinase Lck [K05856; EC 2.7.10.2]
PLCG2 (100337091): 1-phosphatidylinositol 4,5-bisphosphate phosphodiesterase gamma-2 [K05859; EC 3.1.4.11]
ICAM1 (281839): intercellular adhesion molecule 1 precursor [K06490]
VCAM1 (282118): vascular cell adhesion molecule 1 precursor [K06527]
534578: vascular cell adhesion molecule 1-like precursor [K06527]
100300716: immunoglobulin heavy variable 4-38-2 [K06856]
100300806: immunoglobulin heavy variable 4-59 isoform X1 [K06856]
104968484: immunoglobulin heavy variable 4-59 [K06856]
524810: IgM precursor [K06856]
IKBKB (281854): inhibitor of nuclear factor kappa-B kinase subunit beta [K07209; EC 2.7.11.10]
IKBKG (281855): NF-kappa-B essential modulator [K07210]
ZAP70 (504509): tyrosine-protein kinase ZAP-70 [K07360; EC 2.7.10.2]
LAT (514735): linker for activation of T-cells family member 1 precursor [K07362]
CARD11 (515377): caspase recruitment domain-containing protein 11 [K07367]
BCL10 (540824): B-cell lymphoma/leukemia 10 [K07368]
MALT1 (504994): mucosa-associated lymphoid tissue lymphoma translocation protein 1 isoform X1 [K07369; EC 3.4.22.-]
BTK (533459): tyrosine-protein kinase BTK [K07370; EC 2.7.10.2]
BLNK (510393): B-cell linker protein [K07371]
CYLD (536421): ubiquitin carboxyl-terminal hydrolase CYLD [K08601; EC 3.4.19.12]
RELB (522670): transcription factor RelB [K09253]
TRAF5 (507234): TNF receptor-associated factor 5 [K09849]
CXCL8 (280828): interleukin-8 precursor [K10030]
CXCL12 (613811): stromal cell-derived factor 1 precursor [K10031]
PIDD1 (100137737): p53-induced death domain-containing protein 1 [K10130]
TLR4 (281536): toll-like receptor 4 precursor [K10160]
112446383: SUMO-conjugating enzyme UBC9 [K10577]
UBE2I (515573): SUMO-conjugating enzyme UBC9 [K10577]
TRIM25 (510923): E3 ubiquitin/ISG15 ligase TRIM25 [K10652; EC 2.3.2.27]
TRIM80 (526787): E3 ubiquitin-protein ligase TRIM47 [K10652; EC 2.3.2.27]
100300850: T cell receptor alpha chain V region [K10784]
uncharacterized LOC785283 (785283): K10784 T cell receptor alpha chain V region [K10784]
100300510: T-cell receptor beta chain V region [K10785]
509513: T-cell receptor beta chain V region [K10785]
immunoglobulin iota chain-like (510649): K10785 T-cell receptor beta chain V region [K10785]
TNFAIP3 (508105): tumor necrosis factor alpha-induced protein 3 [K11859; EC 3.4.19.12]
PTGS2 (282023): prostaglandin G/H synthase 2 precursor [K11987; EC 1.14.99.1]
RIGI (504760): antiviral innate immune response receptor RIG-I isoform X1 [K12646; EC 5.6.2.6]
TAB3 (788288): TGF-beta-activated kinase 1 and MAP3K7-binding protein 3 [K12793]
CCL4 (414347): C-C motif chemokine 4 precursor [K12964]
101905053: LOW QUALITY PROTEIN: baculoviral IAP repeat-containing protein 2-like [K16060]
BIRC3 (514386): baculoviral IAP repeat-containing protein 3 [K16060]
BIRC2 (539314): baculoviral IAP repeat-containing protein 2 isoform X2 [K16060]
CCL21 (511112): C-C motif chemokine 21 precursor [K16062]
PIAS4 (534722): E3 SUMO-protein ligase PIAS4 [K16065; EC 2.3.2.27]
ERC1 (519271): ELKS/Rab6-interacting/CAST family member 1 [K16072]
PRKCQ (505901): protein kinase C theta type [K18052; EC 2.7.11.13]
PRKCB (282325): protein kinase C beta type [K19662; EC 2.7.11.13]
CARD10 (535188): caspase recruitment domain-containing protein 10 [K20912]
CARD14 (523360): caspase recruitment domain-containing protein 14 [K20913]
EDARADD (518089): ectodysplasin-A receptor-associated adapter protein [K23324]
PARP1 (286764): poly [ADP-ribose] polymerase 1 [K24070; EC 2.4.2.30]
PPP1R13L (505818): relA-associated inhibitor [K27356]
